Fatty acid oxidation in Pantoea agglomerans 4
Subsystem of AGORA2 Pantoea agglomerans 4, a genome-scale metabolic model of Pantoea agglomerans 4, version 2.01. It holds 8 reactions and 7 genes.
Reactions are grouped by the subsystem they have in other AGORA2 strains.

1. acetyl-CoA C-acyltransferase (butanoyl-CoA) (r), EC 2.3.1.16
   Acetyl-CoA + Butanoyl-CoA ⇌ 3-Oxohexanoyl-CoA + CoA  (cytoplasm)
   Genes: Pantoea_agglomerans_4__.RAST.CDS.321 or Pantoea_agglomerans_4__.RAST.CDS.2761 or Pantoea_agglomerans_4__.RAST.CDS.321 or Pantoea_agglomerans_4__.RAST.CDS.2761

2. acetyl-CoA C-acyltransferase (hexanoyl-CoA) (r), EC 2.3.1.16
   Acetyl-CoA + Hexanoyl-CoA (n-C6:0CoA) ⇌ 3-Oxooctanoyl-CoA + CoA  (cytoplasm)
   Genes: Pantoea_agglomerans_4__.RAST.CDS.2761 or Pantoea_agglomerans_4__.RAST.CDS.321

3. acetyl-CoA C-acyltransferase (octanoyl-CoA) (r), EC 2.3.1.16
   Acetyl-CoA + Octanoyl-CoA (n-C8:0CoA) ⇌ 3-Oxodecanoyl-CoA + CoA  (cytoplasm)
   Genes: Pantoea_agglomerans_4__.RAST.CDS.321 or Pantoea_agglomerans_4__.RAST.CDS.2761

4. acetyl-CoA C-acyltransferase (decanoyl-CoA) (r), EC 2.3.1.16
   Acetyl-CoA + Decanoyl-CoA (n-C10:0CoA) ⇌ 3-Oxododecanoyl-CoA + CoA  (cytoplasm)
   Genes: Pantoea_agglomerans_4__.RAST.CDS.321 or Pantoea_agglomerans_4__.RAST.CDS.2761

5. acetyl-CoA C-acyltransferase (dodecanoyl-CoA) (r), EC 2.3.1.16
   Acetyl-CoA + Dodecanoyl-CoA (n-C12:0CoA) ⇌ 3-Oxotetradecanoyl-CoA + CoA  (cytoplasm)
   Genes: Pantoea_agglomerans_4__.RAST.CDS.2761 or Pantoea_agglomerans_4__.RAST.CDS.321

6. acetyl-CoA C-acyltransferase (tetradecanoyl-CoA) (r), EC 2.3.1.16
   Acetyl-CoA + Tetradecanoyl-CoA (n-C14:0CoA) ⇌ 3-oxopalmitoyl-CoA(4-) + CoA  (cytoplasm)
   Genes: Pantoea_agglomerans_4__.RAST.CDS.2761 or Pantoea_agglomerans_4__.RAST.CDS.321

7. Acetyl Coenzyme A Acp Transacylase, EC 2.3.1.38
   acyl carrier protein + Acetyl-CoA ⇌ Acetyl-ACP + CoA  (cytoplasm)
   Genes: (Pantoea_agglomerans_4__.RAST.CDS.1548 or Pantoea_agglomerans_4__.RAST.CDS.4467) and Pantoea_agglomerans_4__.RAST.CDS.1544

8. Malonyl Coenzyme A-Acp Transacylase, EC 2.3.1.85
   acyl carrier protein + Malonyl-CoA ⇌ CoA + Malonyl-[acyl-carrier protein]  (cytoplasm)
   Genes: Pantoea_agglomerans_4__.RAST.CDS.3571 or Pantoea_agglomerans_4__.RAST.CDS.1545

Genes: Pantoea_agglomerans_4__.RAST.CDS.321, Pantoea_agglomerans_4__.RAST.CDS.2761, Pantoea_agglomerans_4__.RAST.CDS.1548, Pantoea_agglomerans_4__.RAST.CDS.4467, Pantoea_agglomerans_4__.RAST.CDS.1544, Pantoea_agglomerans_4__.RAST.CDS.3571, Pantoea_agglomerans_4__.RAST.CDS.1545